Organism: Jiulongibacter sediminis. Proteins placed by automatic annotation (unreviewed entries).

Sub-pathway: (S)-malate from fumarate
Step 1 of 1: fumarate hydratase (EC 4.2.1.2). Genes: fumC (AFM12_02825, A0A0P7BYH3)
  (S)-malate = fumarate + H2O [RHEA:12460]

Sub-pathway: isocitrate from oxaloacetate
Step 1 of 2: citrate synthase (unknown stereospecificity) (EC 2.3.3.16); citrate (Si)-synthase (EC 2.3.3.1). Genes: gltA (AFM12_05750, A0A0P7BYR0)
  oxaloacetate + acetyl-CoA + H2O = citrate + CoA + H(+) [RHEA:16845]
Step 1 of 2: citrate synthase (unknown stereospecificity) (EC 2.3.3.16); citrate (Si)-synthase (EC 2.3.3.1); 2-methylcitrate synthase (EC 2.3.3.5). Genes: AFM12_18460 (A0A0P7BR78)
  oxaloacetate + acetyl-CoA + H2O = citrate + CoA + H(+) [RHEA:16845]
  propanoyl-CoA + oxaloacetate + H2O = (2S,3S)-2-methylcitrate + CoA + H(+) [RHEA:23780]
Step 2 of 2: aconitate hydratase (EC 4.2.1.3). Genes: AFM12_05510 (A0A0P7C058)
  citrate = D-threo-isocitrate [RHEA:10336]

Sub-pathway: succinate from succinyl-CoA (ligase route)
Step 1 of 1: succinate--CoA ligase (ADP-forming) (EC 6.2.1.5); succinate--CoA ligase (GDP-forming) (EC 6.2.1.4). Genes: sucD (AFM12_13475, A0A0P7C2E7), sucC (AFM12_02745, A0A0P7C5D5)
  succinate + ATP + CoA = succinyl-CoA + ADP + phosphate [RHEA:17661]
  GTP + succinate + CoA = succinyl-CoA + GDP + phosphate [RHEA:22120]

Pathway: tricarboxylic acid cycle (carbohydrate metabolism) in Jiulongibacter sediminis.
